# Huntington disease - Apodemus sylvaticus (European woodmouse)
KEGG pathway asyl05016
Organism: Apodemus sylvaticus (European woodmouse) (Eukaryotes > Animals > Mammals > Rodents)
Genes are placed on KEGG's reference pathway by orthology. The organism may not use every step.
Class: Human Diseases > Neurodegenerative disease

Huntington disease (HD) is an autosomal-dominant neurodegenerative disorder that primarily affects medium spiny striatal neurons (MSN). The symptoms are choreiform, involuntary movements, personality changes and dementia. HD is caused by a CAG repeat expansion in the IT15 gene, which results in a long stretch of polyglutamine (polyQ) close to the amino-terminus of the HD protein huntingtin (Htt). Mutant Htt (mHtt) has effects both in the cytoplasm and in the nucleus. Full-length huntingtin is cleaved by proteases in the cytoplasm, leading to the formation of cytoplasmic and neuritic aggregates. mHtt also alters vesicular transport and recycling, causes cytosolic and mitochondrial Ca2+  overload, triggers endoplasmic reticulum stress through proteasomal dysfunction, and impairs autophagy function, increasing neuronal death susceptibility. N-terminal fragments containing the polyQ strech translocate to the nucleus where they impair transcription and induce neuronal death.

[Interactions and regulation (reference wiring, genes placed by orthology)]
* Htt has lost its interaction with Rest.
* The complex of Rest + Rcor1 + Sin3a + Hdac2/Hdac1 represses expression of Bdnf.
* Htt has lost its interaction with the complex of Clta/Cltb/Cltc + Ap2a1 group (Ap2a1, Ap2a2, Ap2b1, Ap2m1, Ap2s1) + Hip1.
* Htt activates Mapk8/Mapk9/Mapk10.
* Mapk8/Mapk9/Mapk10 inhibits Kif5b group (Kif5b, Kif5a, Kif5c, Klc3, Klc1, Klc4, Klc2) by phosphorylation.
* Htt has lost its interaction with Hip1.
* The complex of Hip1 + Ift57 + Casp8 activates Casp3.
* The complex of Creb1 group (Creb1, Creb3l3, Creb3l2, Creb3, Creb3l4, Creb3l1, Creb5) + Htt + Taf4b/Taf4 has lost its interaction with Ppargc1a.
* Ppargc1a has lost its interaction with Tfam, Nrf1, Sod1, Sod2 and Gpx5 group (Gpx5, Gpx6, Gpx8, Gpx7, Gpx2, Gpx1, Gpx3).
* Htt inhibits Stx1a.
* Stx1a inhibits Cacna1b.
* The complex of Htt + Tp53 induces expression of Bax and Bbc3.
* L-Glutamate activates Grm5, Grin1/Grin2b and Gria1 group (Gria1, Gria2, Gria3, 127689862 [GRIA4]).
* Grm5 activates 127689275 [GNAQ].
* 127689275 [GNAQ] activates Plcb2 group (Plcb2, Plcb1, Plcb4, Plcb3).
* Plcb2 group activates D-myo-Inositol 1,4,5-trisphosphate.
* D-myo-Inositol 1,4,5-trisphosphate activates Itpr1.
* Dlg4 activates Grin1/Grin2b.
* Calcium cation activates Tgm2.
* Htt activates Itpr1.
* Htt inhibits Sdha group (Sdha, Sdhb, Sdhc, Sdhd) and 127664812 [UQCRFS1] group (127664812 [UQCRFS1], 127667466 [CYC1], 127688515 [QCR1], 127697164 [QCR2], 127681109 [QCR6], 127696553 [QCR9], 127670483 [QCR10]).
* Htt indirectly inhibits Kcnj10.
* The complex of Ern1 + Traf2 activates Map3k5.
* Map3k5 activates Map2k7.
* Map2k7 activates Mapk8/Mapk9/Mapk10 by phosphorylation.
* Htt activates Map3k10.
* Htt inhibits the complex of Psma6 group (Psma6, Psma2, Psma4, Psma8, Psma7, Psma5, Psma1, Psma3, Psmb6, Psmb7, Psmb3, Psmb2, Psmb5, Psmb1, Psmb4, 127668003 [PSMA3], 127686769 [PSMB3]) + Psmc2 group (Psmc2, Psmc1, Psmc4, Psmc6, Psmc3, Psmc5, Psmd2, Psmd1, Psmd3, Psmd9, Psmd12, Psmd11, Psmd6, Psmd7, Psmd13, Psmd4, Psmd14, Psmd8, Adrm1, Sem1, 127667501 [SHFM1]).
* Map3k10 activates Map2k7 by phosphorylation.
* 127684206 [CYC] activates Casp9.
* Casp9 activates Casp3.
* Apaf1 activates Casp9.
* Mtor inhibits the complex of Ulk1/Ulk2 + Atg13 + Rb1cc1 + Atg101 by phosphorylation.
* Htt inhibits Becn1.
* Atg2b/Atg2a binds Wipi2/Wipi1.
* Rb1cc1 activates the complex of Becn1 + Pik3r4 + Nrbf2 + Pik3c3 + Atg14 by phosphorylation.
* The complex of Becn1 + Pik3r4 + Nrbf2 + Pik3c3 + Atg14 activates 1-Phosphatidyl-1D-myo-inositol 3-phosphate.
* 1-Phosphatidyl-1D-myo-inositol 3-phosphate activates Wipi2/Wipi1.

[Genes]
* Sdha (127666597): succinate dehydrogenase (ubiquinone) flavoprotein subunit [K00234; EC 1.3.5.1]
* Sdhb (127681553): succinate dehydrogenase (ubiquinone) iron-sulfur subunit [K00235; EC 1.3.5.1]
* Sdhc (127697324): succinate dehydrogenase (ubiquinone) cytochrome b560 subunit [K00236]
* Sdhd (127689099): succinate dehydrogenase (ubiquinone) membrane anchor subunit [K00237]
* 127664812: ubiquinol-cytochrome c reductase iron-sulfur subunit [K00411; EC 7.1.1.8]
* 127667466: ubiquinol-cytochrome c reductase cytochrome c1 subunit [K00413]
* 127688515: ubiquinol-cytochrome c reductase core subunit 1 [K00414]
* 127697164: ubiquinol-cytochrome c reductase core subunit 2 [K00415]
* 127681109: ubiquinol-cytochrome c reductase subunit 6 [K00416]
* 127696553: ubiquinol-cytochrome c reductase subunit 9 [K00419]
* 127670483: ubiquinol-cytochrome c reductase subunit 10 [K00420]
* Gpx5 (127664905): glutathione peroxidase [K00432; EC 1.11.1.9]
* Gpx6 (127664913): glutathione peroxidase [K00432; EC 1.11.1.9]
* Gpx8 (127666921): glutathione peroxidase [K00432; EC 1.11.1.9]
* Gpx7 (127681059): glutathione peroxidase [K00432; EC 1.11.1.9]
* Gpx2 (127687214): glutathione peroxidase [K00432; EC 1.11.1.9]
* Gpx1 (127688539): glutathione peroxidase [K00432; EC 1.11.1.9]
* Gpx3 (127695569): glutathione peroxidase [K00432; EC 1.11.1.9]
* Pik3c3 (127663573): phosphatidylinositol 3-kinase [K00914; EC 2.7.1.137]
* Apaf1 (127671244): apoptotic protease-activating factor [K02084]
* Atp5pb (127682846): F-type H+-transporting ATPase subunit b [K02127]
* 127677240: F-type H+-transporting ATPase subunit c [K02128]
* Atp5mc3 (127685476): F-type H+-transporting ATPase subunit c [K02128]
* 127688038: F-type H+-transporting ATPase subunit c [K02128]
* Atp5mc1 (127694997): F-type H+-transporting ATPase subunit c [K02128]
* Atp5pf (127665550): F-type H+-transporting ATPase subunit 6 [K02131]
* Atp5f1a (127663778): F-type H+-transporting ATPase subunit alpha [K02132]
* Atp5f1b (127670459): F-type H+-transporting ATPase subunit beta [K02133; EC 7.1.2.2]
* Atp5f1d (127670366): F-type H+-transporting ATPase subunit delta [K02134]
* Atp5f1e (127686346): F-type H+-transporting ATPase subunit epsilon [K02135]
* Atp5f1c (127664997): F-type H+-transporting ATPase subunit gamma [K02136]
* Atp5po (127665963): F-type H+-transporting ATPase subunit O [K02137]
* Atp5pd (127694023): F-type H+-transporting ATPase subunit d [K02138]
* Bax (127669235): apoptosis regulator BAX [K02159]
* Casp3 (127668739): caspase 3 [K02187; EC 3.4.22.56]
* 127689007: cytochrome c oxidase subunit 5a [K02264]
* 127692860: cytochrome c oxidase subunit 5b [K02265]
* 127695476: cytochrome c oxidase subunit 6A2, mitochondrial isoform X1 [K02266]
* 127667381: cytochrome c oxidase subunit 6B1-like [K02267]
* 127683285: cytochrome c oxidase subunit 6B2 isoform X1 [K02267]
* 127666943: cytochrome c oxidase subunit 7C, mitochondrial [K02272]
* 127683588: cytochrome c oxidase subunit 7C, mitochondrial-like [K02272]
* 127686736: cytochrome c oxidase subunit 7C, mitochondrial [K02272]
* Psma1 (127697631): (RefSeq) proteasome subunit alpha type-1 [K02725; EC 3.4.25.1]
* Psma2 (127664784): 20S proteasome subunit alpha 2 [K02726; EC 3.4.25.1]
* 127668003: 20S proteasome subunit alpha 7 [K02727; EC 3.4.25.1]
* Psma3 (127687261): 20S proteasome subunit alpha 7 [K02727; EC 3.4.25.1]
* Psma4 (127689052): 20S proteasome subunit alpha 3 [K02728; EC 3.4.25.1]
* Psma5 (127682803): 20S proteasome subunit alpha 5 [K02729; EC 3.4.25.1]
* Psma6 (127687320): 20S proteasome subunit alpha 1 [K02730; EC 3.4.25.1]
* Psma8 (127664180): 20S proteasome subunit alpha 4 [K02731; EC 3.4.25.1]
* Psma7 (127686365): 20S proteasome subunit alpha 4 [K02731; EC 3.4.25.1]
* Psmb1 (127673871): 20S proteasome subunit beta 6 [K02732; EC 3.4.25.1]
* Psmb2 (127681289): 20S proteasome subunit beta 4 [K02734; EC 3.4.25.1]
* 127686769: 20S proteasome subunit beta 3 [K02735; EC 3.4.25.1]
* Psmb3 (127695605): 20S proteasome subunit beta 3 [K02735; EC 3.4.25.1]
* Psmb4 (127683017): 20S proteasome subunit beta 7 [K02736; EC 3.4.25.1]
* Psmb5 (127691557): 20S proteasome subunit beta 5 [K02737; EC 3.4.25.1]
* Psmb6 (127695069): 20S proteasome subunit beta 1 [K02738; EC 3.4.25.1]
* Psmb7 (127685321): 20S proteasome subunit beta 2 [K02739; EC 3.4.25.1]
* Polr2a (127693304): DNA-directed RNA polymerase II subunit RPB1 [K03006; EC 2.7.7.6]
* Polr2l (127693982): DNA-directed RNA polymerases I, II, and III subunit RPABC5 [K03007]
* Polr2j (127672418): DNA-directed RNA polymerase II subunit RPB11 [K03008]
* Polr2b (127696000): DNA-directed RNA polymerase II subunit RPB2 [K03010; EC 2.7.7.6]
* Polr2c (127671772): DNA-directed RNA polymerase II subunit RPB3 [K03011]
* Polr2d (127664207): DNA-directed RNA polymerase II subunit RPB4 [K03012]
* Polr2e (127671173): DNA-directed RNA polymerases I, II, and III subunit RPABC1 [K03013]
* Polr2f (127667904): DNA-directed RNA polymerases I, II, and III subunit RPABC2 [K03014]
* 127665659: DNA-directed RNA polymerase II subunit RPB7 [K03015]
* Polr2g (127690955): DNA-directed RNA polymerase II subunit RPB7 [K03015]
* Polr2h (127665586): DNA-directed RNA polymerases I, II, and III subunit RPABC3 [K03016]
* Polr2i (127671764): DNA-directed RNA polymerase II subunit RPB9 [K03017]
* Psmd2 (127665823): 26S proteasome regulatory subunit N1 [K03028]
* Psmd4 (127683007): 26S proteasome regulatory subunit N10 [K03029]
* Psmd14 (127685399): 26S proteasome regulatory subunit N11 [K03030]
* Psmd8 (127672046): 26S proteasome regulatory subunit N12 [K03031]
* Psmd1 (127692185): 26S proteasome regulatory subunit N2 [K03032]
* Psmd3 (127693337): 26S proteasome regulatory subunit N3 [K03033]
* Psmd12 (127694289): 26S proteasome regulatory subunit N5 [K03035]
* Psmd11 (127693841): 26S proteasome regulatory subunit N6 [K03036]
* Psmd6 (127690868): 26S proteasome regulatory subunit N7 [K03037]
* Psmd7 (127671802): 26S proteasome regulatory subunit N8 [K03038]
* Psmd13 (127694482): 26S proteasome regulatory subunit N9 [K03039]
* Psmc2 (127678266): 26S proteasome regulatory subunit T1 [K03061]
* Psmc1 (127687036): 26S proteasome regulatory subunit T2 [K03062]
* Psmc4 (127672605): 26S proteasome regulatory subunit T3 [K03063]
* Psmc6 (127691698): 26S proteasome regulatory subunit T4 [K03064]
* Psmc3 (127685602): 26S proteasome regulatory subunit T5 [K03065]
* Psmc5 (127694953): 26S proteasome regulatory subunit T6 [K03066]
* Tbp (127673602): transcription initiation factor TFIID TATA-box-binding protein [K03120]
* Tbpl1 (127673959): transcription initiation factor TFIID TATA-box-binding protein [K03120]
* Tbpl2 (127684068): transcription initiation factor TFIID TATA-box-binding protein [K03120]
* Taf4b (127664178): (RefSeq) transcription initiation factor TFIID subunit 4B isoform X1 [K03129]
* Taf4 (127686361): (RefSeq) LOW QUALITY PROTEIN: transcription initiation factor TFIID subunit 4 [K03129]
* Traf2 (127685067): TNF receptor-associated factor 2 [K03173; EC 2.3.2.27]
* Ndufs1 (127692206): NADH dehydrogenase (ubiquinone) Fe-S protein 1 [K03934; EC 7.1.1.2]
* Ndufs2 (127697008): NADH dehydrogenase (ubiquinone) Fe-S protein 2 [K03935; EC 7.1.1.2]
* Ndufs3 (127685598): NADH dehydrogenase (ubiquinone) Fe-S protein 3 [K03936; EC 7.1.1.2]
* Ndufs4 (127666804): NADH dehydrogenase (ubiquinone) Fe-S protein 4 [K03937]
* Ndufs5 (127681237): NADH dehydrogenase (ubiquinone) Fe-S protein 5 [K03938]
* Ndufs6 (127666837): NADH dehydrogenase (ubiquinone) Fe-S protein 6 [K03939]
* Ndufs7 (127670374): NADH dehydrogenase (ubiquinone) Fe-S protein 7 [K03940; EC 7.1.1.2]
* Ndufs8 (127693297): NADH dehydrogenase (ubiquinone) Fe-S protein 8 [K03941; EC 7.1.1.2]
* Ndufv1 (127693152): NADH dehydrogenase (ubiquinone) flavoprotein 1 [K03942; EC 7.1.1.2]
* Ndufv2 (127692884): NADH dehydrogenase (ubiquinone) flavoprotein 2 [K03943; EC 7.1.1.2]
* Ndufv3 (127669591): NADH dehydrogenase (ubiquinone) flavoprotein 3 [K03944]
* Ndufa1 (127675348): NADH dehydrogenase (ubiquinone) 1 alpha subcomplex subunit 1 [K03945]
* Ndufa2 (127664230): NADH dehydrogenase (ubiquinone) 1 alpha subcomplex subunit 2 [K03946]
* Coxfa4l2 (127670967): NADH dehydrogenase (ubiquinone) 1 alpha subcomplex subunit 4 [K03948]
* Coxfa4 (127678360): NADH dehydrogenase (ubiquinone) 1 alpha subcomplex subunit 4 [K03948]
* Ndufa5 (127678391): NADH dehydrogenase (ubiquinone) 1 alpha subcomplex subunit 5 [K03949]
* Ndufa6 (127668216): NADH dehydrogenase (ubiquinone) 1 alpha subcomplex subunit 6 [K03950]
* Ndufa7 (127670899): NADH dehydrogenase (ubiquinone) 1 alpha subcomplex subunit 7 [K03951]
* Ndufa8 (127685297): NADH dehydrogenase (ubiquinone) 1 alpha subcomplex subunit 8 [K03952]
* Ndufa9 (127679229): NADH dehydrogenase (ubiquinone) 1 alpha subcomplex subunit 9 [K03953]
* Ndufa10 (127692513): NADH dehydrogenase (ubiquinone) 1 alpha subcomplex subunit 10 [K03954]
* Ndufab1 (127697036): NADH dehydrogenase (ubiquinone) 1 alpha/beta subcomplex 1, acyl-carrier protein [K03955]
* Ndufa11 (127692414): NADH dehydrogenase (ubiquinone) 1 alpha subcomplex subunit 11 [K03956]
* Ndufb1 (127687022): NADH dehydrogenase (ubiquinone) 1 beta subcomplex subunit 1 [K03957]
* Ndufb2 (127678505): NADH dehydrogenase (ubiquinone) 1 beta subcomplex subunit 2 [K03958]
* Ndufb3 (127692159): NADH dehydrogenase (ubiquinone) 1 beta subcomplex subunit 3 [K03959]
* 127664148: NADH dehydrogenase (ubiquinone) 1 beta subcomplex subunit 4 [K03960]
* Ndufb4 (127665814): NADH dehydrogenase (ubiquinone) 1 beta subcomplex subunit 4 [K03960]
* Ndufb5 (127683431): NADH dehydrogenase (ubiquinone) 1 beta subcomplex subunit 5 [K03961]
* Ndufb6 (127680645): NADH dehydrogenase (ubiquinone) 1 beta subcomplex subunit 6 [K03962]
* Ndufb7 (127671484): NADH dehydrogenase (ubiquinone) 1 beta subcomplex subunit 7 [K03963]
* Ndufb8 (127686980): NADH dehydrogenase (ubiquinone) 1 beta subcomplex subunit 8 [K03964]
* Ndufb9 (127667931): NADH dehydrogenase (ubiquinone) 1 beta subcomplex subunit 9 [K03965]
* Ndufb10 (127694052): NADH dehydrogenase (ubiquinone) 1 beta subcomplex subunit 10 [K03966]
* Ndufc1 (127683366): NADH dehydrogenase (ubiquinone) 1 subunit C1 [K03967]
* Ndufc2 (127665839): NADH dehydrogenase (ubiquinone) 1 subunit C2 [K03968]
* Bdnf (127684471): brain-derived neurotrophic factor [K04355]
* Casp8 (127692048): caspase 8 [K04398; EC 3.4.22.61]
* Casp9 (127681580): caspase 9 [K04399; EC 3.4.22.62]
* Map3k10 (127672750): mitogen-activated protein kinase kinase kinase 10 [K04418; EC 2.7.11.25]
* Map3k5 (127674176): mitogen-activated protein kinase kinase kinase 5 [K04426; EC 2.7.11.25]
* Map2k7 (127672593): mitogen-activated protein kinase kinase 7 [K04431; EC 2.7.12.2]
* Mapk8 (127690613): mitogen-activated protein kinase 8/9/10 (c-Jun N-terminal kinase) [K04440; EC 2.7.11.24]
* Mapk9 (127693530): mitogen-activated protein kinase 8/9/10 (c-Jun N-terminal kinase) [K04440; EC 2.7.11.24]
* Mapk10 (127696261): mitogen-activated protein kinase 8/9/10 (c-Jun N-terminal kinase) [K04440; EC 2.7.11.24]
* Tp53 (127694234): (RefSeq) cellular tumor antigen p53 isoform X1 [K04451]
* Ep300 (127668181): (RefSeq) histone acetyltransferase p300 isoform X1 [K04498; EC 2.3.1.48]
* Crebbp (127695396): (RefSeq) CREB-binding protein isoform X1 [K04498; EC 2.3.1.48]
* Htt (127696689): huntingtin [K04533]
* Hip1 (127673408): huntingtin interacting protein 1 [K04559]
* Stx1a (127672783): syntaxin 1A [K04560]
* Sod2 (127673626): superoxide dismutase, Fe-Mn family [K04564; EC 1.15.1.1]
* Sod1 (127666188): superoxide dismutase, Cu-Zn family [K04565; EC 1.15.1.1]
* Grm5 (127681427): (RefSeq) metabotropic glutamate receptor 5 isoform X1 [K04604]
* 127689275: guanine nucleotide-binding protein G(q) subunit alpha [K04634]
* Ift57 (127665740): intraflagellar transport protein 57 [K04638]
* Clta (127680735): (RefSeq) clathrin light chain A isoform X1 [K04644]
* Cltb (127664883): clathrin light chain B [K04645]
* Cltc (127693464): (RefSeq) clathrin heavy chain 1 [K04646]
* Hap1 (127694565): huntingtin-associated protein 1 [K04647]
* Dctn1 (127678833): (RefSeq) dynactin subunit 1 [K04648]
* Sp1 (127667326): transcription factor Sp1 [K04684]
* Cacna1b (127685028): voltage-dependent calcium channel N type alpha-1B [K04849]
* Itpr1 (127679010): inositol 1,4,5-triphosphate receptor type 1 [K04958]
* Kcnj10 (127697603): potassium inwardly-rectifying channel subfamily J member 10 [K05003]
* Gria1 (127693974): glutamate receptor 1 [K05197]
* Gria2 (127683236): glutamate receptor 2 [K05198]
* Gria3 (127675176): glutamate receptor 3 [K05199]
* 127689862: glutamate receptor 4 [K05200]
* Grin1 (127684083): glutamate receptor ionotropic, NMDA 1 [K05208]
* Grin2b (127677723): glutamate receptor ionotropic, NMDA 2B [K05210]
* Slc1a2 (127685667): solute carrier family 1 (glial high affinity glutamate transporter), member 2 [K05613]
* Slc1a3 (127666535): (RefSeq) excitatory amino acid transporter 1 [K05614]
* Tgm2 (127686178): transglutaminase 2 [K05625; EC 2.3.2.13]
* Plcb2 (127685738): phosphatidylinositol phospholipase C, beta [K05858; EC 3.1.4.11]
* Plcb1 (127685966): phosphatidylinositol phospholipase C, beta [K05858; EC 3.1.4.11]
* Plcb4 (127685968): phosphatidylinositol phospholipase C, beta [K05858; EC 3.1.4.11]
* Plcb3 (127691402): phosphatidylinositol phospholipase C, beta [K05858; EC 3.1.4.11]
* Vdac1 (127694546): voltage-dependent anion channel protein 1 [K05862]
* Slc25a4 (127668749): solute carrier family 25 (mitochondrial adenine nucleotide translocator), member 4/5/6/31 [K05863]
* Slc25a5 (127675241): solute carrier family 25 (mitochondrial adenine nucleotide translocator), member 4/5/6/31 [K05863]
* Slc25a31 (127682371): solute carrier family 25 (mitochondrial adenine nucleotide translocator), member 4/5/6/31 [K05863]
* Creb1 (127693011): cyclic AMP-responsive element-binding protein 1 [K05870]
* Hdac2 (127669561): (RefSeq) histone deacetylase 2 [K06067; EC 3.5.1.98]
* Hdac1 (127681333): (RefSeq) histone deacetylase 1 [K06067; EC 3.5.1.98]
* Adrm1 (127686370): 26S proteasome regulatory subunit N13 [K06691]
* Psmd9 (127672585): 26S proteasome regulatory subunit N4 [K06693]
* Ppargc1a (127696760): alpha peroxisome proliferator-activated receptor gamma coactivator 1-alpha [K07202]
* Mtor (127681663): serine/threonine-protein kinase mTOR [K07203; EC 2.7.11.1]
* Tubal3 (127665021): (RefSeq) tubulin alpha chain-like 3 [K07374]
* Tuba1c (127667632): (RefSeq) tubulin alpha-1C chain [K07374]
* 127668227: tubulin alpha-1B chain isoform X1 [K07374]
* 127668229: tubulin alpha-1A chain [K07374]
* Tuba8 (127679142): (RefSeq) tubulin alpha-8 chain [K07374]
* 127679220: tubulin alpha-3 chain isoform X1 [K07374]
* 127679403: tubulin alpha-3 chain [K07374]
* Tuba4a (127692221): (RefSeq) tubulin alpha-4A chain [K07374]
* 127664412: tubulin beta-2A chain isoform X1 [K07375]
* Tubb2b (127664832): (RefSeq) tubulin beta-2B chain [K07375]
* Tubb (127669141): (RefSeq) tubulin beta chain [K07375]
* Tubb3 (127671963): (RefSeq) tubulin beta-3 chain isoform X1 [K07375]
* Tubb4b (127685045): (RefSeq) tubulin beta-4B chain [K07375]
* Tubb1 (127686345): (RefSeq) tubulin beta-1 chain [K07375]
* Tubb4a (127692064): (RefSeq) tubulin beta-4A chain [K07375]
* Tubb6 (127698084): (RefSeq) tubulin beta-6 chain [K07375]
* Ulk2 (127693511): serine/threonine-protein kinase ULK2 [K08269; EC 2.7.11.1]
* Atg13 (127685621): autophagy-related protein 13 [K08331]
* Pik3r4 (127688618): phosphoinositide-3-kinase, regulatory subunit 4 [K08333; EC 2.7.11.1]
* Becn1 (127695545): beclin [K08334]
* Pparg (127679069): peroxisome proliferator-activated receptor gamma [K08530]
* 127684206: cytochrome c, testis-specific [K08738]
* Ucp1 (127671796): solute carrier family 25 (mitochondrial uncoupling protein), member 7 [K08769]
* Ern1 (127695362): serine/threonine-protein kinase/endoribonuclease IRE1 [K08852; EC 2.7.11.1, 3.1.26.-]
* Creb5 (127678636): cyclic AMP-responsive element-binding protein 5 [K09047]
* Creb3l3 (127670911): cyclic AMP-responsive element-binding protein 3 [K09048]
* Creb3l2 (127678477): cyclic AMP-responsive element-binding protein 3 [K09048]
* Creb3 (127680718): cyclic AMP-responsive element-binding protein 3 [K09048]
* Creb3l4 (127682294): cyclic AMP-responsive element-binding protein 3 [K09048]
* Creb3l1 (127685629): cyclic AMP-responsive element-binding protein 3 [K09048]
* Rest (127696001): (RefSeq) RE1-silencing transcription factor [K09222]
* Ppif (127690529): peptidyl-prolyl isomerase F (cyclophilin D) [K09565; EC 5.2.1.8]
* Bbc3 (127676304): Bcl-2-binding component 3 [K10132]
* Kif5b (127664349): (RefSeq) kinesin-1 heavy chain [K10396; EC 5.6.1.3]
* Kif5a (127671080): (RefSeq) kinesin heavy chain [K10396; EC 5.6.1.3]
* Kif5c (127685352): (RefSeq) kinesin heavy chain [K10396; EC 5.6.1.3]
* Klc3 (127675558): kinesin light chain [K10407]
* Klc1 (127686909): kinesin light chain [K10407]
* Klc4 (127692107): kinesin light chain [K10407]
* Klc2 (127692525): kinesin light chain [K10407]
* Dnah5 (127667098): dynein axonemal heavy chain [K10408]
* Dnah8 (127669954): dynein axonemal heavy chain [K10408]
* Dnah10 (127672628): dynein axonemal heavy chain [K10408]
* Dnah6 (127677507): dynein axonemal heavy chain [K10408]
* Dnah3 (127679297): dynein axonemal heavy chain [K10408]
* Dnah11 (127686790): dynein axonemal heavy chain [K10408]
* Dnah12 (127690538): dynein axonemal heavy chain [K10408]
* Dnah1 (127691039): dynein axonemal heavy chain [K10408]
* Dnah7 (127692331): dynein axonemal heavy chain [K10408]
* Dnah17 (127693249): dynein axonemal heavy chain [K10408]
* Dnah9 (127693881): dynein axonemal heavy chain [K10408]
* Dnah2 (127695188): dynein axonemal heavy chain [K10408]
* Dnah14 (127697913): dynein axonemal heavy chain [K10408]
* Dnai1 (127680234): dynein axonemal intermediate chain 1 [K10409]
* Dnal1 (127687144): dynein axonemal light chain 1 [K10411]
* Dnal4 (127667932): dynein axonemal light chain 4 [K10412]
* Dctn2 (127670884): (RefSeq) dynactin subunit 2 [K10424]
* Dctn3 (127680678): (RefSeq) dynactin subunit 3 [K10425]
* Dctn4 (127663959): (RefSeq) dynactin subunit 4 [K10426]
* Dctn5 (127697015): (RefSeq) dynactin subunit 5 [K10427]
* Dctn6 (127668676): (RefSeq) dynactin subunit 6 isoform X1 [K10428]
* 127667501: 26 proteasome complex subunit DSS1 [K10881]
* Sem1 (127678347): 26 proteasome complex subunit DSS1 [K10881]
* Dnai2 (127695245): dynein axonemal intermediate chain 2 [K11143]
* Ndufb11 (127674790): NADH dehydrogenase (ubiquinone) 1 beta subcomplex subunit 11 [K11351]
* Ndufa12 (127670946): NADH dehydrogenase (ubiquinone) 1 alpha subcomplex subunit 12 [K11352]
* 127680581: NADH dehydrogenase (ubiquinone) 1 alpha subcomplex subunit 12 [K11352]
* Ndufa13 (127668724): NADH dehydrogenase (ubiquinone) 1 alpha subcomplex subunit 13 [K11353]
* Sin3a (127689018): (RefSeq) paired amphipathic helix protein Sin3a [K11644]
* Ap2a1 (127669653): (RefSeq) AP-2 complex subunit alpha-1 isoform X1 [K11824]
* Ap2a2 (127693925): (RefSeq) AP-2 complex subunit alpha-2 isoform X1 [K11824]
* Ap2b1 (127695501): AP-2 complex subunit beta-1 [K11825]
* Ap2m1 (127665915): AP-2 complex subunit mu-1 [K11826]
* Ap2s1 (127676296): AP-2 complex subunit sigma-1 [K11827]
* Dlg4 (127693301): discs large protein 4 [K11828]
* Rcor1 (127686930): (RefSeq) REST corepressor 1 [K11829]
* Tfam (127669567): transcription factor A, mitochondrial [K11830]
* Nrf1 (127678426): nuclear respiratory factor 1 [K11831]
* Vdac2 (127690508): voltage-dependent anion channel protein 2 [K15040]
* Vdac3 (127668596): voltage-dependent anion channel protein 3 [K15041]
* Actr1a (127686376): (RefSeq) alpha-centractin isoform X1 [K16575]
* Actr1b (127692550): (RefSeq) beta-centractin [K16575]
* Actr10 (127687262): (RefSeq) actin-related protein 10 [K16576]
* Rb1cc1 (127680500): RB1-inducible coiled-coil protein 1 [K17589]
* Atg14 (127691672): beclin 1-associated autophagy-related key regulator [K17889]
* Atg2b (127686973): autophagy-related protein 2 [K17906]
* Atg2a (127691694): autophagy-related protein 2 [K17906]
* Wipi2 (127672422): autophagy-related protein 18 [K17908]
* Wipi1 (127693685): autophagy-related protein 18 [K17908]
* Atg101 (127667898): autophagy-related protein 101 [K19730]
* Nrbf2 (127669683): nuclear receptor-binding factor 2 [K21246]
* Ulk1 (127672542): serine/threonine-protein kinase ULK1 [K21357; EC 2.7.11.1]
